Organism: Chlamydomonas reinhardtii
Source: MapMan bin assignment (PLAZA 5.0)

Genes assigned to this bin (1):
- CHLRE_02g080200v5 (uncharacterized protein)

MapMan bin: Carbohydrate metabolism > oxidative pentose phosphate pathway > non-oxidative phase > transketolase
Identifier: 3.9.2.3
Parent bin: Carbohydrate metabolism > oxidative pentose phosphate pathway > non-oxidative phase
